DUMP biosynthesis in Geodermatophilus nigrescens

Class: Pyrimidine metabolism. Proteins placed by automatic annotation (unreviewed entries).

Sub-pathway: dUMP from dCTP
Step 1 of 1: dCTP deaminase (dUMP-forming) (EC 3.5.4.30). Genes: dcd (SAMN05444351_3005, A0A1M5M1H9)
  dCTP + 2 H2O = dUMP + NH4(+) + diphosphate [RHEA:19205]

Sub-pathway: dUMP from dCTP (dUTP route)
Step 2 of 2: dUTP diphosphatase (EC 3.6.1.23). Genes: dut (SAMN05444351_2459, A0A1M5JEH8)
  dUTP + H2O = dUMP + diphosphate + H(+) [RHEA:10248]
